Organism: Bos taurus

Inferred computationally, by protein orthology, from the curated human pathway; names of forms and residue numbers follow that pathway's proteins.

Steps, following the curated links (steps without a link are placed after those that make their inputs):

Step 1: AGMO cleaves alkylglycerol into fatty aldehyde and glycerol
BH4 + O2 + alkylglycerol => H2O + q-BH2 + fatty aldehyde + Glycerol
Takes place in: cytosol
Catalysed by: AGMO [endoplasmic reticulum membrane], glyceryl-ether monooxygenase activity (EC 1.14.16.5)
Where:
  BH4 = sapropterin
  q-BH2 = L-erythro-7,8-dihydrobiopterin
Evidence (PubMed): 20643956

Step 2: Conversion of Glycerol to Glycerol-3-phosphate
ATP + Glycerol => ADP + G3P
Takes place in: cytosol
Catalysed by: GK,GK2,GK3P, glycerol kinase activity (EC 2.7.1.30)
Where:
  G3P = sn-glycerol 3-phosphate(2-)
  GK,GK2,GK3P = any of GK, Homologues of GK3P, GK2
  Homologues of GK3P = any of GK3P, LOC538702
Evidence (PubMed): 15845384
Followed by: step 3
Leads on, in another pathway, to: G3P is acylated to 1-acyl LPA by GPAM/GPAT2 (OM); G3P is acylated to 1-acyl LPA by AGPAT6

Step 3: Conversion of glycerol-3-phosphate to lysophosphatidic acid
G3P + FACoA => CoA-SH + 1-acyl LPA
Takes place in: cytosol
Catalysed by: GPAM or GPAT2 [mitochondrial outer membrane], glycerol-3-phosphate O-acyltransferase activity (EC 2.3.1.15)
Where:
  FACoA = fatty acyl-CoA(4-)
  CoA-SH = coenzyme A(4-)
  1-acyl LPA = 1-acyl-sn-glycerol 3-phosphate
  GPAM or GPAT2 = any of GPAM(1-828), GPAT2
Evidence (PubMed): 18718904, 19336658, 18238778
Follows, from another pathway: DHAP is converted to G3P by GPD1/GPD1L
Leads on, in another pathway, to: 1-acyl LPA is acylated to PA by AGPAT (LPAAT)

Step 4: Conversion of Phosphatidic Acid to Diacylglycerol
H2O + 1,2-daG3P => Pi + DAG
Takes place in: cytosol
Catalysed by: lipins [endoplasmic reticulum membrane], phosphatidate phosphatase activity (EC 3.1.3.4)
Where:
  1,2-daG3P = 1,2-diacyl-sn-glycerol 3-phosphate(2-)
  DAG = 1,2-diacyl-sn-glycerol
  lipins = any of LPIN1, LPIN2, LPIN3
Evidence (PubMed): 18694939, 17158099
Follows, from another pathway: 1-acyl LPA is acylated to PA by AGPAT (LPAAT)
Followed by: step 5

Step 5: Conversion of Diacylglycerol to Triacylglycerol [DGAT1]
DAG + FACoA => TAG + CoA-SH
Takes place in: cytosol
Catalysed by: DGAT1 tetramer [endoplasmic reticulum membrane], diacylglycerol O-acyltransferase activity (EC 2.3.1.20)
Where:
  TAG = triglyceride
  DGAT1 tetramer = complex of 4 DGAT1
Evidence (PubMed): 11672446

Step 6: MOGAT1,2,3 transfer acyl group from acyl-CoA to 2-acylglycerol to form DAG
acyl-CoA + 2AG => DAG + CoA-SH
Takes place in: cytosol
Catalysed by: MOGAT1,2,3 [endoplasmic reticulum membrane], 2-acylglycerol O-acyltransferase activity (EC 2.3.1.22)
Where:
  2AG = 2-monoglyceride
  MOGAT1,2,3 = any of MOGAT1, F1MLQ3, LOC618076
Evidence (PubMed): 12824082, 25838202, 12618427, 14970677

Members (13): AGMO, DGAT1, F1MLQ3, GK, GK2, GPAM, GPAT2, LOC538702, LOC618076, LPIN1, LPIN2, LPIN3, MOGAT1

Pathway: Triglyceride biosynthesis
Reactome R-BTA-75109; GO: triglyceride biosynthetic process (GO:0019432)

Parent pathway: Triglyceride metabolism

Evidence (PubMed): 8944226